Organism: Oryza sativa japonica
Source: OryzaCyc PMN 17 (computationally predicted pathway/genome database)

Reactions in order:
1. coenzyme A + propanoate + ATP => propanoyl-CoA + pyrophosphate + AMP (EC 6.2.1.17)
   enzyme: propionate--CoA ligase, encoded by Os02g0119200, Os03g0133800, Os03g0133500, Os03g0305000, Os04g0674700, Os03g0305100
2. propanoyl-CoA + ETF-Oxidized + H+ => acryloyl-CoA + ETF-Reduced (EC 1.3.8.1)
   no enzyme is linked to this step in the database
3. acryloyl-CoA + H2O <=> 3-hydroxypropanoyl-CoA (EC 4.2.1.116)
   no enzyme is linked to this step in the database
4. 3-hydroxypropanoyl-CoA + H2O => H+ + 3-hydroxypropanoate + coenzyme A (EC 3.1.2.4)
   no enzyme is linked to this step in the database
5. 3-hydroxypropanoate + NAD+ <=> 3-oxopropanoate + NADH + H+ (EC 1.1.1.59)
   no enzyme is linked to this step in the database
6. 3-oxopropanoate + L-alanine <=> β-alanine + pyruvate (EC 2.6.1.18)
   enzyme: beta-alanine--pyruvate transaminase, encoded by Os05g0475400, Os03g0338000
7. a 5,10-methylenetetrahydrofolate + 3-methyl-2-oxobutanoate + H2O <=> 2-dehydropantoate + a tetrahydrofolate (EC 2.1.2.11)
   enzyme: 3-methyl-2-oxobutanoate hydroxymethyltransferase, encoded by Os01g0225500, Os01g0225400
8. 2-dehydropantoate + NADPH + H+ => (R)-pantoate + NADP+ (EC 1.1.1.169)
   no enzyme is linked to this step in the database
9. β-alanine + (R)-pantoate + ATP => H+ + (R)-pantothenate + pyrophosphate + AMP (EC 6.3.2.1)
   enzyme: pantoate--beta-alanine ligase (AMP-forming), encoded by Os03g0851800
10. (R)-pantothenate + ATP => H+ + (R)-4'-phosphopantothenate + ADP (EC 2.7.1.33)
   enzyme: pantothenate kinase, encoded by Os09g0533100, Os06g0325500, Os11g0311100, Os06g0207000, Os12g0601200
11. (R)-4'-phosphopantothenate + L-cysteine + ATP => H+ + (R)-4'-phosphopantothenoyl-L-cysteine + pyrophosphate + AMP (EC 6.3.2.51)
   no enzyme is linked to this step in the database
12. H+ + (R)-4'-phosphopantothenoyl-L-cysteine => 4'-phosphopantetheine + CO2 (EC 4.1.1.36)
   enzyme: phosphopantothenoylcysteine decarboxylase, encoded by Os06g0199500
13. H+ + 4'-phosphopantetheine + ATP => 3'-dephospho-CoA + pyrophosphate (EC 2.7.7.3)
   enzyme: pantetheine-phosphate adenylyltransferase, encoded by Os07g0179400, Os02g0134000
14. 3'-dephospho-CoA + ATP => coenzyme A + ADP + H+ (EC 2.7.1.24)
   enzyme: dephospho-CoA kinase, encoded by Os01g0360600

Genes (20): Os02g0119200, Os03g0133800, Os03g0133500, Os03g0305000, Os04g0674700, Os03g0305100, Os05g0475400, Os03g0338000, Os01g0225500, Os01g0225400, Os03g0851800, Os09g0533100, Os06g0325500, Os11g0311100, Os06g0207000, Os12g0601200, Os06g0199500, Os07g0179400, Os02g0134000, Os01g0360600

The pathway described above is: superpathway of coenzyme A biosynthesis II (plants)

Identifier: PWY-4221
Pathway class: Coenzyme A Biosynthesis
Sub-pathways: β-alanine biosynthesis II; phosphopantothenate biosynthesis I; coenzyme A biosynthesis II (eukaryotic)
Linked pathways: 3-methyl-2-oxobutanoate -> L-valine biosynthesis
